Organism: Acidianus infernus. Proteins placed by automatic annotation (unreviewed entries).

Sub-pathway: dUMP from dCTP (dUTP route)
Step 1 of 2: dCTP deaminase (EC 3.5.4.13). Genes: dcd (D1867_05280, A0A6A9QHM9)
  dCTP + H2O + H(+) = dUTP + NH4(+) [RHEA:22680]

Pathway: dUMP biosynthesis (pyrimidine metabolism) in Acidianus infernus.
